A KEGG organism pathway
Organism: Panthera uncia (snow leopard) (Eukaryotes > Animals > Mammals > Carnivora)
Genes are placed on KEGG's reference pathway by orthology. The organism may not use every step.

## Reaction sequence 1
(1) D-Mannose => D-Mannose 6-phosphate. ATP + D-Mannose <=> ADP + D-Mannose 6-phosphate (R01326, EC 2.7.1.1). Catalysed by hexokinase: HK1 (125932691), HKDC1 (125932692), HK3 (125934987), HK2 (125937148).
(2) D-Mannose 6-phosphate <=> D-Mannose 1-phosphate (R01818, EC 5.4.2.8). Catalysed by phosphomannomutase: PMM1 (125919647), PMM2 (125927860).
(3) D-Mannose 1-phosphate => GDP-mannose. GTP + D-Mannose 1-phosphate <=> Diphosphate + GDP-mannose (R00885, EC 2.7.7.13). Catalysed by mannose-1-phosphate guanylyltransferase: GMPPA (125911141), GMPPB (125929360).

## Reaction sequence 2
(1) GDP-mannose => GDP-4-dehydro-6-deoxy-D-mannose. GDP-mannose <=> GDP-4-dehydro-6-deoxy-D-mannose + H2O (R00888, EC 4.2.1.47). Catalysed by GDPmannose 4,6-dehydratase: GMDS (125939460).
(2) GDP-4-dehydro-6-deoxy-D-mannose => GDP-L-fucose. GDP-L-fucose + NADP+ <=> GDP-4-dehydro-6-deoxy-D-mannose + NADPH + H+ (R05692, EC 1.1.1.271). Catalysed by GDP-L-fucose synthase: GFUS (125924338).

## Further reactions
  D-Fructose 6-phosphate <=> D-Mannose 6-phosphate. D-Mannose 6-phosphate <=> D-Fructose 6-phosphate (R00772, EC 5.3.1.8). Catalysed by mannose-6-phosphate isomerase: MPI (125910164).
  D-Fructose => D-Fructose 6-phosphate. ATP + D-Fructose <=> ADP + D-Fructose 6-phosphate (R00760, EC 2.7.1.1). Catalysed by hexokinase: HK1, HKDC1, HK3, HK2.
  D-Fructose 6-phosphate => D-Fructose 1,6-bisphosphate. ATP + D-Fructose 6-phosphate <=> ADP + D-Fructose 1,6-bisphosphate (R00756, EC 2.7.1.11). Catalysed by 6-phosphofructokinase 1: PFKP (125918508), PFKM (125920192), PFKL (125920667).
  D-Fructose 1,6-bisphosphate => D-Fructose 6-phosphate. D-Fructose 1,6-bisphosphate + H2O <=> D-Fructose 6-phosphate + Orthophosphate (R00762, EC 3.1.3.11). Catalysed by fructose-1,6-bisphosphatase I: FBP2 (125910199), FBP1 (125910266).
  D-Fructose 1,6-bisphosphate <=> D-Glyceraldehyde 3-phosphate. D-Fructose 1,6-bisphosphate <=> Glycerone phosphate + D-Glyceraldehyde 3-phosphate (R01068, EC 4.1.2.13). Catalysed by fructose-bisphosphate aldolase, class I: ALDOB (125926153), ALDOC (125926835), ALDOA (125928032).
  D-Glyceraldehyde 3-phosphate <=> Glycerone phosphate (R01015, EC 5.3.1.1). Catalysed by triosephosphate isomerase (TIM): 125917983, 125917993.
  beta-D-Fructose 2,6-bisphosphate => D-Fructose 6-phosphate. beta-D-Fructose 2,6-bisphosphate + H2O <=> D-Fructose 6-phosphate + Orthophosphate (R00763, EC 3.1.3.46). Catalysed by 6-phosphofructo-2-kinase / fructose-2,6-biphosphatase 3: PFKFB3 (125919961); fructose-2,6-bisphosphatase: TIGAR (125919788); 6-phosphofructo-2-kinase / fructose-2,6-biphosphatase 1: PFKFB1 (125931306); 6-phosphofructo-2-kinase / fructose-2,6-biphosphatase 2: PFKFB2 (125925345); 6-phosphofructo-2-kinase / fructose-2,6-biphosphatase 4: PFKFB4 (125930667).
  D-Fructose => D-Fructose 1-phosphate. ATP + D-Fructose <=> ADP + D-Fructose 1-phosphate (R00866, EC 2.7.1.3). Catalysed by ketohexokinase: KHK (125937601).
  D-Fructose 1-phosphate <=> Glycerone phosphate + D-Glyceraldehyde (R02568, EC 4.1.2.13). Catalysed by fructose-bisphosphate aldolase, class I: ALDOB, ALDOC, ALDOA.
  D-Glyceraldehyde => D-Glyceraldehyde 3-phosphate. ATP + D-Glyceraldehyde <=> ADP + D-Glyceraldehyde 3-phosphate (R01059, EC 2.7.1.28). Catalysed by triose/dihydroxyacetone kinase / FAD-AMP lyase (cyclizing): TKFC (125932693).
  beta-D-Fructose 2,6-bisphosphate => beta-D-Fructose 6-phosphate. beta-D-Fructose 2,6-bisphosphate + H2O <=> beta-D-Fructose 6-phosphate + Orthophosphate (R02731, EC 3.1.3.46). Catalysed by 6-phosphofructo-2-kinase / fructose-2,6-biphosphatase 3: PFKFB3; fructose-2,6-bisphosphatase: TIGAR.
  D-Sorbitol <=> D-Fructose. D-Sorbitol + NAD+ <=> D-Fructose + NADH + H+ (R00875, EC 1.1.1.14). Catalysed by L-iditol 2-dehydrogenase: SORD (125909962).
  D-Sorbitol <=> alpha-D-Glucose. D-Sorbitol + NADP+ <=> alpha-D-Glucose + NADPH + H+ (R01787, EC 1.1.1.21). Catalysed by aldehyde reductase: AKR1B1 (125930156).
  L-Fucose => L-Fucose 1-phosphate. ATP + L-Fucose <=> ADP + L-Fucose 1-phosphate (R03161, EC 2.7.1.52). Catalysed by fucokinase: FCSK (125916555).
  L-Fucose 1-phosphate <=> GDP-L-fucose. GTP + L-Fucose 1-phosphate <=> Diphosphate + GDP-L-fucose (R01951, EC 2.7.7.30). Catalysed by fucose-1-phosphate guanylyltransferase: FPGT (125912509).
  L-Fucose => L-Fucono-1,5-lactone. L-Fucose + NAD+ <=> L-Fucono-1,5-lactone + NADH + H+ (R08926, EC 1.1.1.122). Catalysed by D-threo-aldose 1-dehydrogenase: HSD17B14 (125915210).
  L-Fuconate => 2-Dehydro-3-deoxy-L-fuconate. L-Fuconate <=> 2-Dehydro-3-deoxy-L-fuconate + H2O (R03688, EC 4.2.1.68). Catalysed by L-fuconate dehydratase: ENOSF1 (125914410).

## Compounds on the reference map, across all species
D-Fructose 6-phosphate; D-Fructose; GDP-mannose; Glycerone phosphate; D-Glyceraldehyde 3-phosphate; D-Mannose; (S)-Lactate; L-Sorbose; alpha-D-Glucose; D-Mannose 6-phosphate; GDP-L-fucose; D-Fructose 1,6-bisphosphate; Mannitol; (S)-Lactaldehyde; Mannan; L-Rhamnose; D-Glyceraldehyde; D-Mannose 1-phosphate; D-Mannitol 1-phosphate; beta-D-Fructose 2,6-bisphosphate; D-Sorbitol; L-Rhamnulose; GDP-D-mannuronate; L-Fucose; D-Fructose 1-phosphate; Sorbitol 6-phosphate; L-Fuculose 1-phosphate; L-Rhamnulose 1-phosphate; GDP-4-dehydro-6-deoxy-D-mannose; Fructan; D-Allose; L-Fuconate; L-Fuculose; (Alginate)n; L-Rhamnonate; L-Rhamnofuranose; 1,4-beta-D-Mannan; Sorbose 1-phosphate; D-Allose 6-phosphate; GDP-6-deoxy-D-talose; L-Fucose 1-phosphate; L-Rhamnono-1,4-lactone; GDP-6-deoxy-D-mannose; beta-D-Fructose 2-phosphate; 2-Dehydro-3-deoxy-L-fuconate; 2-Dehydro-3-deoxy-L-rhamnonate; (beta-D-Mannuronate)n; Oligouronide with 4-deoxy-alpha-L-erythro-hex-4-enopyranuronosyl group; ADP-mannose; 2-(alpha-D-Mannosyl)-3-phosphoglycerate; 2-O-(alpha-D-Mannosyl)-D-glycerate; L-Fucono-1,5-lactone; D-Allulose 6-phosphate; 2,4-Diketo-3-deoxy-L-fuconate; beta-L-Fucopyranose

Name of this pathway: Fructose and mannose metabolism - Panthera uncia (snow leopard)
KEGG pathway puc00051
Class: Metabolism > Carbohydrate metabolism

## Modules complete in this genome
  GDP-L-Fuc biosynthesis, GDP-Man => GDP-L-Fuc (M01016)
  GDP-Man biosynthesis, Man => GDP-Man (M01015)
  GDP-Man biosynthesis, Fru-6P => GDP-Man (M01000)

## Related pathways
  Glycolysis / Gluconeogenesis; Galactose metabolism; Ascorbate and aldarate metabolism; N-Glycan biosynthesis; Amino sugar and nucleotide sugar metabolism; Pyruvate metabolism
